MapMan bin: Cytoskeleton organisation > microtubular network > microtubule dynamics > cortical microtubule organisation > Exocyst complex recruiting factor (VETH)
Species: Carica papaya
Database: MapMan bin assignment (PLAZA 5.0)
Identifier: 20.1.5.4.1
Parent bin: Cytoskeleton organisation > microtubular network > microtubule dynamics > cortical microtubule organisation

Genes assigned to this bin (2):
- Cpa.g.sc37.39
- Cpa.g.sc64.89
